Organism: Durio zibethinus
Source: MapMan bin assignment (PLAZA 5.0)

Glycerol-3-phosphate acyltransferase (6):
Duzib093G1243, Duzib128G0908, Duzib133G0693, Duzib138G1718, Duzib147G0809, Duzib264G0757

MapMan bin: Lipid metabolism > glycerolipid biosynthesis > phosphatidate > mitochondrial lysophosphatidate biosynthesis
Identifier: 5.2.1.3
Parent bin: Lipid metabolism > glycerolipid biosynthesis > phosphatidate
Child terms with annotated genes: Lipid metabolism > glycerolipid biosynthesis > phosphatidate > mitochondrial lysophosphatidate biosynthesis > glycerol-3-phosphate acyltransferase (GPAT1-3) (6)
